Organism: Geobacter argillaceus. Proteins placed by automatic annotation (unreviewed entries).

Sub-pathway: 7,8-dihydroneopterin triphosphate from GTP
Step 1 of 1: GTP cyclohydrolase I (EC 3.5.4.16). Genes: folE2 (JN12_00173, A0A562WUZ6)
  GTP + H2O = 7,8-dihydroneopterin 3'-triphosphate + formate + H(+) [RHEA:17473]

Pathway: 7,8-dihydroneopterin triphosphate biosynthesis (cofactor biosynthesis) in Geobacter argillaceus.
